L-histidine degradation into L-glutamate in Varanus komodoensis

Class: Amino-acid degradation. Proteins placed by automatic annotation (unreviewed entries).

Sub-pathway: N-formimidoyl-L-glutamate from L-histidine
Step 1 of 3: histidine ammonia-lyase (EC 4.3.1.3). Genes: HAL (A0A8D2LDC9)
  L-histidine = trans-urocanate + NH4(+) [RHEA:21232]
Step 2 of 3: urocanate hydratase (EC 4.2.1.49). Genes: UROC1 (A0A8D2IT74)
  4-imidazolone-5-propanoate = trans-urocanate + H2O [RHEA:13101]
Step 3 of 3: imidazolonepropionase (EC 3.5.2.7). Genes: AMDHD1 (A0A8D2LED0)
  4-imidazolone-5-propanoate + H2O = N-formimidoyl-L-glutamate [RHEA:23660]

Not placed at a step:
Other members. Genes: FTCD (A0A8D2L3V4)
